Pyruvate oxidation in Clostridium ultunense Esp

Genome GCF_900120235.1 (Tissierellia); 7 of 10 orthologous groups present.

- AcoB, Pyruvate/2-oxoglutarate/acetoin dehydrogenase complex, dehydrogenase (E1) component, beta subunit (COG0022; EC 1.2.4.1): CUESP1_RS13415 (WP_005585581.1, 326 aa)
  N(6)-[(R)-lipoyl]-L-lysyl-[protein] + pyruvate + H(+) = N(6)-[(R)-S(8)-acetyldihydrolipoyl]-L-lysyl-[protein] + CO2
- AceF, Pyruvate/2-oxoglutarate dehydrogenase complex, dihydrolipoamide acyltransferase (E2) component (COG0508; EC 2.3.1.12): CUESP1_RS13420 (WP_005585583.1, 431 aa)
  N(6)-[(R)-dihydrolipoyl]-L-lysyl-[protein] + acetyl-CoA = N(6)-[(R)-S(8)-acetyldihydrolipoyl]-L-lysyl-[protein] + CoA
- PorA, Pyruvate:ferredoxin oxidoreductase or related 2-oxoacid:ferredoxin oxidoreductase, alpha subunit (COG0674; EC 1.2.7.1): CUESP1_RS00455 (WP_005583264.1, 353 aa), CUESP1_RS01055 (WP_005588318.1, 1176 aa), CUESP1_RS08180 (WP_005582191.1, 380 aa), CUESP1_RS10745 (WP_025641750.1, 351 aa), CUESP1_RS11610 (WP_005583405.1, 555 aa), CUESP1_RS11845 (WP_109840678.1, 1183 aa), CUESP1_RS15230 (WP_109840740.1, 557 aa)
  2 oxidized [2Fe-2S]-[ferredoxin] + pyruvate + CoA = 2 reduced [2Fe-2S]-[ferredoxin] + acetyl-CoA + CO2 + H(+)
- PorB, Pyruvate:ferredoxin oxidoreductase or related 2-oxoacid:ferredoxin oxidoreductase, beta subunit (COG1013; EC 1.2.7.1): CUESP1_RS00460 (WP_025640204.1, 248 aa), CUESP1_RS01055 (WP_005588318.1, 1176 aa), CUESP1_RS08175 (WP_005582193.1, 269 aa), CUESP1_RS10740 (WP_025641749.1, 245 aa), CUESP1_RS11605 (WP_005583402.1, 282 aa), CUESP1_RS11845 (WP_109840678.1, 1183 aa)
  2 oxidized [2Fe-2S]-[ferredoxin] + pyruvate + CoA = 2 reduced [2Fe-2S]-[ferredoxin] + acetyl-CoA + CO2 + H(+)
- PorG, Pyruvate:ferredoxin oxidoreductase or related 2-oxoacid:ferredoxin oxidoreductase, gamma subunit (COG1014; EC 1.2.7.1): CUESP1_RS00465 (WP_005583268.1, 185 aa), CUESP1_RS01055 (WP_005588318.1, 1176 aa), CUESP1_RS06350 (WP_005584470.1, 191 aa), CUESP1_RS08170 (WP_005582196.1, 187 aa), CUESP1_RS10735 (WP_025641748.1, 177 aa), CUESP1_RS11610 (WP_005583405.1, 555 aa), CUESP1_RS11845 (WP_109840678.1, 1183 aa), CUESP1_RS15230 (WP_109840740.1, 557 aa)
  2 oxidized [2Fe-2S]-[ferredoxin] + pyruvate + CoA = 2 reduced [2Fe-2S]-[ferredoxin] + acetyl-CoA + CO2 + H(+)
- AcoA, TPP-dependent pyruvate or acetoin dehydrogenase subunit alpha (COG1071; EC 1.2.4.1): CUESP1_RS13410 (WP_208754653.1, 319 aa)
  N(6)-[(R)-lipoyl]-L-lysyl-[protein] + pyruvate + H(+) = N(6)-[(R)-S(8)-acetyldihydrolipoyl]-L-lysyl-[protein] + CO2
- PorD, Pyruvate:ferredoxin oxidoreductase or related 2-oxoacid:ferredoxin oxidoreductase, delta subunit (COG1144; EC 1.2.7.1): CUESP1_RS11845 (WP_109840678.1, 1183 aa)
  2 oxidized [2Fe-2S]-[ferredoxin] + pyruvate + CoA = 2 reduced [2Fe-2S]-[ferredoxin] + acetyl-CoA + CO2 + H(+)
Not found in this genome: PflD (COG1882), AceE (COG2609), PDC1 (COG3961)
